Organism: Carica papaya
Source: PlantRegMap
Method: promoter motif matches that lie in conserved elements or pass the FunTFBS conservation filter

Targets with a functional binding site (FunTFBS) (39):
evm.TU.supercontig_1.222, evm.TU.supercontig_10.103, evm.TU.supercontig_106.71, evm.TU.supercontig_12.191, evm.TU.supercontig_128.50, evm.TU.supercontig_135.37, evm.TU.supercontig_148.2, evm.TU.supercontig_177.7, evm.TU.supercontig_179.22, evm.TU.supercontig_215.7, evm.TU.supercontig_224.4, evm.TU.supercontig_23.164, evm.TU.supercontig_25.42, evm.TU.supercontig_258.7, evm.TU.supercontig_26.56, evm.TU.supercontig_27.171, evm.TU.supercontig_29.157, evm.TU.supercontig_3.301, evm.TU.supercontig_410.2, evm.TU.supercontig_48.49, evm.TU.supercontig_5.343, evm.TU.supercontig_5.344, evm.TU.supercontig_52.110, evm.TU.supercontig_52.88, evm.TU.supercontig_52.89,
evm.TU.supercontig_55.115, evm.TU.supercontig_6.382, evm.TU.supercontig_609.4, evm.TU.supercontig_62.28, evm.TU.supercontig_77.28, evm.TU.supercontig_8.140, evm.TU.supercontig_84.20, evm.TU.supercontig_9.38, evm.TU.supercontig_94.44, evm.TU.supercontig_95.21, evm.TU.supercontig_95.57, evm.TU.supercontig_96.64, evm.TU.supercontig_98.15, evm.TU.supercontig_99.50

Targets with a motif in a conserved element (277):
evm.TU.supercontig_106.46, evm.TU.supercontig_92.62, evm.TU.supercontig_55.184, evm.TU.supercontig_129.31, evm.TU.supercontig_184.23, evm.TU.supercontig_131.47, evm.TU.supercontig_34.201, evm.TU.supercontig_110.6, evm.TU.supercontig_44.126, evm.TU.supercontig_36.83, evm.TU.supercontig_16.26, evm.TU.supercontig_1376.2, evm.TU.supercontig_64.150, evm.TU.supercontig_563.2, evm.TU.supercontig_46.40, evm.TU.supercontig_200.19, evm.TU.supercontig_73.64, evm.TU.supercontig_17.47, evm.TU.supercontig_92.69, evm.TU.supercontig_3.140, evm.TU.supercontig_62.52, evm.TU.supercontig_48.80, evm.TU.supercontig_3.248, evm.TU.supercontig_190.6, evm.TU.supercontig_169.16,
evm.TU.supercontig_108.80, evm.TU.supercontig_112.52, evm.TU.supercontig_85.16, evm.TU.supercontig_340.2, evm.TU.supercontig_224.10, evm.TU.supercontig_37.117, evm.TU.supercontig_9.243, evm.TU.supercontig_137.31, evm.TU.supercontig_142.54, evm.TU.supercontig_13.211, evm.TU.supercontig_25.89, evm.TU.supercontig_7.171, evm.TU.supercontig_263.26, evm.TU.supercontig_3.430, evm.TU.supercontig_70.53, evm.TU.supercontig_39.74, evm.TU.supercontig_46.20, evm.TU.supercontig_6.348, evm.TU.supercontig_190.4, evm.TU.supercontig_2253.1, evm.TU.supercontig_8.299, evm.TU.supercontig_175.29, evm.TU.supercontig_107.72, evm.TU.supercontig_139.60, evm.TU.supercontig_582.2,
evm.TU.supercontig_129.24, evm.TU.supercontig_58.44, evm.TU.supercontig_13.70, evm.TU.supercontig_75.117, evm.TU.supercontig_12.233, evm.TU.supercontig_2.165, evm.TU.supercontig_1291.2, evm.TU.supercontig_315.1, evm.TU.supercontig_48.104, evm.TU.supercontig_57.38, evm.TU.supercontig_46.127, evm.TU.supercontig_12.38, evm.TU.supercontig_53.128, evm.TU.supercontig_26.182, evm.TU.supercontig_132.38, evm.TU.supercontig_59.132, evm.TU.supercontig_95.43, evm.TU.supercontig_48.35, evm.TU.supercontig_12.276, evm.TU.supercontig_198.8, evm.TU.supercontig_138.42, evm.TU.supercontig_129.55, evm.TU.supercontig_3.110, evm.TU.supercontig_132.67, evm.TU.supercontig_27.118,
evm.TU.supercontig_451.3, evm.TU.supercontig_50.38, evm.TU.supercontig_166.12, evm.TU.supercontig_118.6, evm.TU.supercontig_110.5, evm.TU.supercontig_18.34, evm.TU.supercontig_388.5, evm.TU.supercontig_0.95, evm.TU.supercontig_52.168, evm.TU.supercontig_9.45, evm.TU.supercontig_64.95, evm.TU.supercontig_35.47, evm.TU.supercontig_46.33, evm.TU.supercontig_119.66, evm.TU.supercontig_19.202, evm.TU.supercontig_64.111, evm.TU.supercontig_111.40, evm.TU.supercontig_107.26, evm.TU.supercontig_21.186, evm.TU.supercontig_52.73, evm.TU.supercontig_16.61, evm.TU.supercontig_29.43, evm.TU.supercontig_566.1, evm.TU.supercontig_23.100, evm.TU.supercontig_12.147,
evm.TU.supercontig_55.150, evm.TU.supercontig_19.65, evm.TU.supercontig_49.8, evm.TU.supercontig_104.85, evm.TU.supercontig_1855.1, evm.TU.supercontig_37.116, evm.TU.supercontig_104.44, evm.TU.supercontig_145.14, evm.TU.supercontig_183.10, evm.TU.supercontig_340.3, evm.TU.supercontig_65.133, evm.TU.supercontig_1.190, gevm.TU.contig_27842.2, evm.TU.supercontig_69.76, evm.TU.supercontig_28.40, evm.TU.supercontig_195.32, evm.TU.supercontig_119.49, evm.TU.supercontig_3.109, evm.TU.supercontig_53.56, evm.TU.supercontig_75.123, evm.TU.supercontig_95.70, evm.TU.supercontig_5.101, evm.TU.supercontig_599.1, evm.TU.supercontig_1.426, evm.TU.supercontig_43.42,
evm.TU.supercontig_50.30, evm.TU.supercontig_46.18, evm.TU.supercontig_107.74, evm.TU.supercontig_36.21, evm.TU.supercontig_49.79, evm.TU.supercontig_58.63, evm.TU.supercontig_73.20, evm.TU.supercontig_104.30, evm.TU.supercontig_5.102, evm.TU.supercontig_147.28, evm.TU.supercontig_93.22, gevm.TU.contig_28186.3, evm.TU.supercontig_309.6, evm.TU.supercontig_112.61, evm.TU.supercontig_48.60, evm.TU.supercontig_98.25, evm.TU.supercontig_0.92, evm.TU.supercontig_3.79, evm.TU.supercontig_28.31, evm.TU.supercontig_3.141, evm.TU.supercontig_277.10, evm.TU.supercontig_1018.1, evm.TU.supercontig_135.8, evm.TU.supercontig_44.50, evm.TU.supercontig_23.18,
evm.TU.supercontig_170.14, evm.TU.supercontig_55.25, evm.TU.supercontig_112.62, evm.TU.supercontig_81.98, evm.TU.supercontig_125.48, evm.TU.supercontig_1686.1, evm.TU.supercontig_1.111, evm.TU.supercontig_132.28, evm.TU.supercontig_27.38, evm.TU.supercontig_53.57, evm.TU.supercontig_152.26, evm.TU.supercontig_151.34, evm.TU.supercontig_9.157, evm.TU.supercontig_66.70, evm.TU.supercontig_4.123, evm.TU.supercontig_76.22, evm.TU.supercontig_302.2, evm.TU.supercontig_56.78, evm.TU.supercontig_21.140, evm.TU.supercontig_327.4, evm.TU.supercontig_195.8, evm.TU.supercontig_57.52, evm.TU.supercontig_197.20, evm.TU.supercontig_114.56, evm.TU.supercontig_7.240,
evm.TU.supercontig_125.14, evm.TU.supercontig_1.381, evm.TU.supercontig_35.27, evm.TU.supercontig_604.1, evm.TU.supercontig_36.17, evm.TU.supercontig_55.125, evm.TU.supercontig_103.26, evm.TU.supercontig_1.116, evm.TU.supercontig_148.25, evm.TU.supercontig_81.151, evm.TU.supercontig_6.183, evm.TU.supercontig_75.107, evm.TU.supercontig_129.13, evm.TU.supercontig_12.123, evm.TU.supercontig_48.107, evm.TU.supercontig_53.95, evm.TU.supercontig_52.84, evm.TU.supercontig_9.156, evm.TU.supercontig_46.63, evm.TU.supercontig_215.12, evm.TU.supercontig_166.15, evm.TU.supercontig_55.116, evm.TU.supercontig_29.162, evm.TU.supercontig_119.21, evm.TU.supercontig_64.37,
evm.TU.supercontig_3.203, evm.TU.supercontig_7.249, evm.TU.supercontig_10.82, evm.TU.supercontig_94.53, evm.TU.supercontig_19.124, evm.TU.supercontig_1467.2, evm.TU.supercontig_221.8, evm.TU.supercontig_337.7, evm.TU.supercontig_6.351, evm.TU.supercontig_977.1, evm.TU.supercontig_190.25, evm.TU.supercontig_65.64, evm.TU.supercontig_20.100, evm.TU.supercontig_188.16, evm.TU.supercontig_18.8, evm.TU.supercontig_124.12, evm.TU.supercontig_388.4, evm.TU.supercontig_139.75, evm.TU.supercontig_75.48, evm.TU.supercontig_3.41, evm.TU.supercontig_130.44, evm.TU.supercontig_2.290, evm.TU.supercontig_846.2, evm.TU.supercontig_317.5, evm.TU.supercontig_8.177,
evm.TU.supercontig_39.20, evm.TU.supercontig_48.219, evm.TU.supercontig_5.238, evm.TU.supercontig_33.85, evm.TU.supercontig_5.51, evm.TU.supercontig_147.24, evm.TU.supercontig_13.241, evm.TU.supercontig_142.11, evm.TU.supercontig_36.41, evm.TU.supercontig_365.4, evm.TU.supercontig_36.160, gevm.TU.contig_27935.2, evm.TU.supercontig_62.91, evm.TU.supercontig_107.88, evm.TU.supercontig_81.97, evm.TU.supercontig_2611.1, evm.TU.supercontig_1332.1, evm.TU.supercontig_200.2, evm.TU.supercontig_18.176, evm.TU.supercontig_81.49, evm.TU.supercontig_142.53, evm.TU.supercontig_183.14, evm.TU.supercontig_18.233, evm.TU.supercontig_52.83, evm.TU.supercontig_9.109,
evm.TU.supercontig_3.48, evm.TU.supercontig_3.130, evm.TU.supercontig_23.114, evm.TU.supercontig_18.25, evm.TU.supercontig_37.150, evm.TU.supercontig_17.23, evm.TU.supercontig_1.197, evm.TU.supercontig_84.44, evm.TU.supercontig_21.193, evm.TU.supercontig_47.54, evm.TU.supercontig_84.65, evm.TU.supercontig_44.25, evm.TU.supercontig_29.77, evm.TU.supercontig_3.120, evm.TU.supercontig_1.191, evm.TU.supercontig_48.59, evm.TU.supercontig_343.2, evm.TU.supercontig_12.267, evm.TU.supercontig_19.139, evm.TU.supercontig_27.100, evm.TU.supercontig_57.21, gevm.TU.contig_26718.1, evm.TU.supercontig_48.121, evm.TU.supercontig_123.38, evm.TU.supercontig_12.215,
evm.TU.supercontig_8.240, evm.TU.supercontig_334.3

Regulon: evm.TU.supercontig_235.9 targets
